Peptidoglycan recycling in Ectothiorhodosinus mongolicus

Class: Cell wall biogenesis. Proteins placed by automatic annotation (unreviewed entries).

Member: anhydro-N-acetylmuramic acid kinase (EC 2.7.1.170). Genes: anmK (SAMN05216526_1507, A0A1R3W1H2)
  1,6-anhydro-N-acetyl-beta-muramate + ATP + H2O = N-acetyl-D-muramate 6-phosphate + ADP + H(+) [RHEA:24952]
Member: UDP-N-acetylmuramate L-alanyl-gamma-D-glutamyl-meso-2,6-diaminoheptanedioate ligase (EC 6.3.2.45). Genes: mpl (SAMN05216526_0409, A0A1R3VMZ6)
  UDP-N-acetyl-alpha-D-muramate + L-alanyl-gamma-D-glutamyl-meso-2,6-diaminopimelate + ATP = UDP-N-acetyl-alpha-D-muramoyl-L-alanyl-gamma-D-glutamyl-meso-2,6-diaminopimelate + ADP + phosphate + H(+) [RHEA:29563]
Other members. Genes: nagZ (SAMN05216526_0114, A0A1R3VMD8)
